lipid IVA biosynthesis

Organism: Fragaria vesca subsp. Vesca
Source: Fvesca_vescaCyc enzyme list, placed on PMN pathways by enzyme name (computationally predicted pathway/genome database)

Reaction steps:
1. UDP-N-acetyl-α-D-glucosamine + a (3R)-3-hydroxytetradecanoyl-[acp] => UDP-3-O-[(3R)-3-hydroxymyristoyl]-N-acetyl-α-D-glucosamine + a soluble [acyl-carrier protein] (EC 2.3.1.129; UDPNACETYLGLUCOSAMACYLTRANS-RXN)
   enzyme: UDP-N-acetylglucosamine acyltransferase, encoded by FvH4_1g22100
2. UDP-3-O-[(3R)-3-hydroxymyristoyl]-N-acetyl-α-D-glucosamine + H2O => UDP-3-O-[(3R)-3-hydroxymyristoyl]-α-D-glucosamine + acetate (EC 3.5.1.108; UDPACYLGLCNACDEACETYL-RXN)
   enzyme: UDP-3-O-acyl-N-acetylglucosamine deacetylase, encoded by FvH4_4g33550
3. a (3R)-3-hydroxytetradecanoyl-[acp] + UDP-3-O-[(3R)-3-hydroxymyristoyl]-α-D-glucosamine => UDP-2-N,3-O-bis[(3R)-3-hydroxytetradecanoyl]-α-D-glucosamine + a soluble [acyl-carrier protein] + H+ (EC 2.3.1.191; UDPHYDROXYMYRGLUCOSAMNACETYLTRANS-RXN)
   enzyme: UDP-3-O-(3-hydroxymyristoyl)glucosamine N-acyltransferase, encoded by FvH4_3g02730, FvH4_3g02750
4. H2O + UDP-2-N,3-O-bis[(3R)-3-hydroxytetradecanoyl]-α-D-glucosamine => 2 H+ + lipid X (E. coli) + UMP (EC 3.6.1.54; LIPIDXSYNTHESIS-RXN)
   enzyme: UDP-2,3-diacylglucosamine diphosphatase, encoded by FvH4_4g07080
5. lipid X (E. coli) + UDP-2-N,3-O-bis[(3R)-3-hydroxytetradecanoyl]-α-D-glucosamine => lipid A disaccharide (E. coli) + UDP + H+ (EC 2.4.1.182; LIPIDADISACCHARIDESYNTH-RXN)
   enzyme: lipid A disaccharide synthase, encoded by FvH4_6g41870
6. lipid A disaccharide (E. coli) + ATP => lipid IVA (E. coli) + ADP + H+ (EC 2.7.1.130; TETRAACYLDISACC4KIN-RXN)
   enzyme: tetraacyldisaccharide 4'-kinase, encoded by FvH4_3g19730

Genes (7): FvH4_1g22100, FvH4_4g33550, FvH4_3g02730, FvH4_3g02750, FvH4_4g07080, FvH4_6g41870, FvH4_3g19730

Identifier: NAGLIPASYN-PWY
Synonyms: lipid-A-precursor biosynthesis (E. coli)
Pathway class: Lipid IVA Biosynthesis
Linked pathways: UDP-N-acetyl-α-D-glucosamine -> UDP-N-acetyl-D-glucosamine biosynthesis I; lipid IVA (E. coli) -> Kdo transfer to lipid IVA I; a (3R)-3-hydroxytetradecanoyl-[acp] -> palmitate biosynthesis II (bacteria and plants)
Evidence in the reference record: experimental

Summary (from the reference record of this pathway):
Lipid A is a major cell envelop component of Gram-negative bacteria. There is no evidence of existence of lipid A in plants. However many gene homologous of the pathway have been identified from the Arabidopsis genome. It suggests that plants may use a similar pathway in synthesizing structural-similar compounds.
